Acinetobacter baumannii DS002

Carbohydrate-active enzymes of this genome, by CAZy family (locus or protein name [GenBank protein]).
Taxonomy ID: 470
Lineage: cellular organisms; Bacteria; Pseudomonadati; Pseudomonadota; Gammaproteobacteria; Moraxellales; Moraxellaceae; Acinetobacter; Acinetobacter calcoaceticus/baumannii complex
Glycoside Hydrolases (GH) in 14 proteins; GlycosylTransferases (GT) in 25 proteins; Carbohydrate Esterases (CE) in 4 proteins; Carbohydrate-Binding Modules (CBM) in 4 proteins

GH3
  C6W84_06900 [AVP33862.1]
GH23
  C6W84_00115 [AVP32844.1]
  C6W84_00095 [AVP32841.1]
  C6W84_01770 [AVP33091.1]
  C6W84_0540 (Slt_2) [AXU43427.1]
  C6W84_1970 (Slt_3) (fragment) [AXU43713.1]
GH23+CBM50+CBM50+CBM50+CBM50+CBM50+CBM50+CBM50+CBM50
  C6W84_09405 [AVP34209.1]
GH25
  C6W84_05390 [AVP33629.1]
GH103
  C6W84_15405 (MltB) [AVP35121.1]
  C6W84_04470 [AVP33493.1]
GH108
  C6W84_10295 [AVP34350.1]
GHnc
  C6W84_16350 (MltG) [AVP35258.1]
  C6W84_15410 (RlpA) [AVP35122.1]
GT2
  C6W84_08855 (PgaC) [AVP34136.1]
  C6W84_10780 (PgaC) [AVP34418.1]
  C6W84_0430 (TuaG) (fragment) [AXU43405.1]
  C6W84_1785 (WbbD) (fragment) [AXU43676.1]
  C6W84_0425 (fragment) [AXU43404.1]
  C6W84_1780 (fragment) [AXU43675.1]
GT4
  C6W84_06590 [AVP33814.1]
  C6W84_06910 [AVP33864.1]
  C6W84_01385 [AVP33037.1]
  C6W84_04810 [AVP33544.1]
  C6W84_01375 [AVP33036.1]
  C6W84_0440 (PimA) (fragment) [AXU43407.1]
  C6W84_0435 (fragment) [AXU43406.1]
GT19
  C6W84_13085 [AVP34779.1]
GT20
  C6W84_08150 (fragment) [AVP35381.1]
  C6W84_3025 (OtsA) [AXU43924.1]
GT28
  C6W84_03455 (MurG) [AVP33347.1]
GT30
  C6W84_03325 [AVP33325.1]
GT51
  C6W84_09050 (MtgA) [AVP34161.1]
  C6W84_02665 [AVP35334.1]
  C6W84_5820 (Mrcb_2) (fragment) [AXU44483.1]
  C6W84_0875 (MrcA) [AXU43494.1]
  C6W84_5815 (Mrcb_1) (fragment) [AXU44482.1]
GT119
  C6W84_15400 (MrdB) [AVP35120.1]
  C6W84_05615 (FtsW) [AVP33659.1]
CE4
  C6W84_03525 (PuuE) [AVP33358.1]
  C6W84_1240 [AXU43567.1]
CE4+GH153
  C6W84_08850 (PgaB) [AVP34135.1]
CE11
  C6W84_03425 [AVP33341.1]
CBM50
  C6W84_05275 [AVP33613.1]
  C6W84_15800 [AVP35175.1]
  C6W84_3075 [AXU43934.1]